Transport in unclassified Muribaculaceae (metagenomic species pangenome msp_0614)
Subsystem of Gut microbiome atlas model msp_0614, a genome-scale metabolic model of unclassified Muribaculaceae (metagenomic species pangenome msp_0614). It holds 150 reactions.
The model file names no subsystems; reactions are grouped by the subsystem or pathway that their identifiers have in BiGG, VMH, KEGG or MetaCyc, so a group may be only a fragment of its pathway.

1. t_Cl
   Cl- [boundary] ⇌ Cl- [cytosol]

2. t_Sulfate
   Sulfate [boundary] ⇌ Sulfate [cytosol]

3. t_Cu2+
   Cu2+ [boundary] ⇌ Cu2+ [cytosol]

4. t_Mg
   Mg [boundary] ⇌ Mg [cytosol]

5. t_Ca2+
   Ca2+ [boundary] ⇌ Ca2+ [cytosol]

6. t_NH3
   NH3 [boundary] ⇌ NH3 [cytosol]

7. t_H2O
   H2O [boundary] ⇌ H2O [cytosol]

8. t_Biomass
   Biomass [boundary] ⇌ Biomass [cytosol]

9. t_Butyrate
   Butyrate [boundary] ⇌ Butyrate [cytosol]

10. t_D-Lactate
   D-Lactate [boundary] ⇌ D-Lactate [cytosol]

11. t_Formate
   Formate [boundary] ⇌ Formate [cytosol]

12. t_Nitrite
   Nitrite [boundary] ⇌ Nitrite [cytosol]

13. t_Phosphate
   Phosphate [boundary] ⇌ Phosphate [cytosol]

14. t_Propionate
   Propionate [boundary] ⇌ Propionate [cytosol]

15. t_O2
   O2 [boundary] ⇌ O2 [cytosol]

16. t_D-Glucose
   D-Glucose [boundary] ⇌ D-Glucose [cytosol]

17. t_CO2
   CO2 [boundary] ⇌ CO2 [cytosol]

18. t_Acetate
   Acetate [boundary] ⇌ Acetate [cytosol]

19. t_Succinate
   Succinate [boundary] ⇌ Succinate [cytosol]

20. t_(S,S)-2,3-Butanediol
   (S,S)-2,3-Butanediol [boundary] ⇌ (S,S)-2,3-Butanediol [cytosol]

21. t_BDOH
   BDOH [boundary] ⇌ BDOH [cytosol]

22. t_H2S
   H2S [boundary] ⇌ H2S [cytosol]

23. t_Fe2
   Fe2+ [boundary] ⇌ Fe2+ [cytosol]

24. t_fe3
   fe3 [boundary] ⇌ fe3 [cytosol]

25. t_Acetaldehyde
   Acetaldehyde [boundary] ⇌ Acetaldehyde [cytosol]

26. t_Adenosine
   Adenosine [boundary] ⇌ Adenosine [cytosol]

27. t_Allantoin
   Allantoin [boundary] ⇌ Allantoin [cytosol]

28. t_AMP
   AMP [boundary] ⇌ AMP [cytosol]

29. t_Amylotriose
   Amylotriose [boundary] ⇌ Amylotriose [cytosol]

30. t_BIOT
   BIOT [boundary] ⇌ BIOT [cytosol]

31. t_Choline
   Choline [boundary] ⇌ Choline [cytosol]

32. t_Cytidine
   Cytidine [boundary] ⇌ Cytidine [cytosol]

33. t_Cytosine
   Cytosine [boundary] ⇌ Cytosine [cytosol]

34. t_DAlanine
   D-Alanine [boundary] ⇌ D-Alanine [cytosol]

35. t_Deoxyadenosine
   Deoxyadenosine [boundary] ⇌ Deoxyadenosine [cytosol]

36. t_Deoxycytidine
   Deoxycytidine [boundary] ⇌ Deoxycytidine [cytosol]

37. t_Deoxyguanosine
   Deoxyguanosine [boundary] ⇌ Deoxyguanosine [cytosol]

38. t_Deoxyinosine
   Deoxyinosine [boundary] ⇌ Deoxyinosine [cytosol]

39. t_Deoxyuridine
   Deoxyuridine [boundary] ⇌ Deoxyuridine [cytosol]

40. t_DRibose
   D-Ribose [boundary] ⇌ D-Ribose [cytosol]

41. t_DSerine
   D-Serine [boundary] ⇌ D-Serine [cytosol]

42. t_Glycerol
   Glycerol [boundary] ⇌ Glycerol [cytosol]

43. t_GSH
   GSH [boundary] ⇌ GSH [cytosol]

44. t_Guanine
   Guanine [boundary] ⇌ Guanine [cytosol]

45. t_H2S2O3
   H2S2O3 [boundary] ⇌ H2S2O3 [cytosol]

46. t_Heme
   Heme [boundary] ⇌ Heme [cytosol]

47. t_Homocysteine
   Homocysteine [boundary] ⇌ Homocysteine [cytosol]

48. t_HYXN
   HYXN [boundary] ⇌ HYXN [cytosol]

49. t_Inosine
   Inosine [boundary] ⇌ Inosine [cytosol]

50. t_LACT
   LACT [boundary] ⇌ LACT [cytosol]

51. t_LAlanine
   L-Alanine [boundary] ⇌ L-Alanine [cytosol]

52. t_LArginine
   L-Arginine [boundary] ⇌ L-Arginine [cytosol]

53. t_LAsparagine
   L-Asparagine [boundary] ⇌ L-Asparagine [cytosol]

54. t_LAspartate
   L-Aspartate [boundary] ⇌ L-Aspartate [cytosol]

55. t_LCysteine
   L-Cysteine [boundary] ⇌ L-Cysteine [cytosol]

56. t_LGlutamate
   L-Glutamate [boundary] ⇌ L-Glutamate [cytosol]

57. t_LGlutamine
   L-Glutamine [boundary] ⇌ L-Glutamine [cytosol]

58. t_LHistidine
   L-Histidine [boundary] ⇌ L-Histidine [cytosol]

59. t_LInositol
   L-Inositol [boundary] ⇌ L-Inositol [cytosol]

60. t_LIsoleucine
   L-Isoleucine [boundary] ⇌ L-Isoleucine [cytosol]

61. t_LLeucine
   L-Leucine [boundary] ⇌ L-Leucine [cytosol]

62. t_LLysine
   L-Lysine [boundary] ⇌ L-Lysine [cytosol]

63. t_LMethionine
   L-Methionine [boundary] ⇌ L-Methionine [cytosol]

64. t_LPhenylalanine
   L-Phenylalanine [boundary] ⇌ L-Phenylalanine [cytosol]

65. t_LThreonine
   L-Threonine [boundary] ⇌ L-Threonine [cytosol]

66. t_LTryptophan
   L-Tryptophan [boundary] ⇌ L-Tryptophan [cytosol]

67. t_LTyrosine
   L-Tyrosine [boundary] ⇌ L-Tyrosine [cytosol]

68. t_LValine
   L-Valine [boundary] ⇌ L-Valine [cytosol]

69. t_Maltose
   Maltose [boundary] ⇌ Maltose [cytosol]

70. t_Niacin
   Niacin [boundary] ⇌ Niacin [cytosol]

71. t_Ornithine
   Ornithine [boundary] ⇌ Ornithine [cytosol]

72. t_PPi
   PPi [boundary] ⇌ PPi [cytosol]

73. t_Pyridoxol
   Pyridoxol [boundary] ⇌ Pyridoxol [cytosol]

74. t_XAN
   XAN [boundary] ⇌ XAN [cytosol]

75. t_5Deoxyadenosine
   5'-Deoxyadenosine [boundary] ⇌ 5'-Deoxyadenosine [cytosol]

76. t_Acetoacetate
   Acetoacetate [boundary] ⇌ Acetoacetate [cytosol]

77. t_Calomide
   Calomide [boundary] ⇌ Calomide [cytosol]

78. t_Cbl
   Cbl [boundary] ⇌ Cbl [cytosol]

79. t_CysGly
   Cys-Gly [boundary] ⇌ Cys-Gly [cytosol]

80. t_Glycine
   Glycine [boundary] ⇌ Glycine [cytosol]

81. t_Glycolaldehyde
   Glycolaldehyde [boundary] ⇌ Glycolaldehyde [cytosol]

82. t_LProline
   L-Proline [boundary] ⇌ L-Proline [cytosol]

83. t_Maltohexaose
   Maltohexaose [boundary] ⇌ Maltohexaose [cytosol]

84. t_Methanol
   Methanol [boundary] ⇌ Methanol [cytosol]

85. t_NAcetylDglucosamine
   N-Acetyl-D-glucosamine [boundary] ⇌ N-Acetyl-D-glucosamine [cytosol]

86. t_Putrescine
   Putrescine [boundary] ⇌ Putrescine [cytosol]

87. t_Pyridoxal
   Pyridoxal [boundary] ⇌ Pyridoxal [cytosol]

88. t_Riboflavin
   Riboflavin [boundary] ⇌ Riboflavin [cytosol]

89. t_Sorbitol
   Sorbitol [boundary] ⇌ Sorbitol [cytosol]

90. t_Spermidine
   Spermidine [boundary] ⇌ Spermidine [cytosol]

91. t_Sucrose
   Sucrose [boundary] ⇌ Sucrose [cytosol]

92. t_Taurine
   Taurine [boundary] ⇌ Taurine [cytosol]

93. t_Thiamin
   Thiamin [boundary] ⇌ Thiamin [cytosol]

94. t_Uracil
   Uracil [boundary] ⇌ Uracil [cytosol]

95. t_Uridine
   Uridine [boundary] ⇌ Uridine [cytosol]

96. t_Mn2+
   Mn2+ [boundary] ⇌ Mn2+ [cytosol]

97. t_Formaldehyde
   Formaldehyde [boundary] ⇌ Formaldehyde [cytosol]

98. t_Fumarate
   Fumarate [boundary] ⇌ Fumarate [cytosol]

99. t_Oxidized glutathione
   Oxidized glutathione [boundary] ⇌ Oxidized glutathione [cytosol]

100. t_Adenine
   Adenine [boundary] ⇌ Adenine [cytosol]

101. t_Nicotinamide
   Nicotinamide [boundary] ⇌ Nicotinamide [cytosol]

102. t_Co2+
   Co2+ [boundary] ⇌ Co2+ [cytosol]

103. t_D-Glutamate
   D-Glutamate [boundary] ⇌ D-Glutamate [cytosol]

104. t_Chorismate
   Chorismate [boundary] ⇌ Chorismate [cytosol]

105. t_Folate
   Folate [boundary] ⇌ Folate [cytosol]

106. t_N-Acetyl-D-mannosamine
   N-Acetyl-D-mannosamine [boundary] ⇌ N-Acetyl-D-mannosamine [cytosol]

107. t_Siroheme
   Siroheme [boundary] ⇌ Siroheme [cytosol]

108. t_Selenate
   Selenate [boundary] ⇌ Selenate [cytosol]

109. t_Menaquinone 7
   Menaquinone 7 [boundary] ⇌ Menaquinone 7 [cytosol]

110. NADH dehydrogenase (menaquinone-7 & 4 protons), EC 1.6.5.3
   NADH [cytosol] + 5 H+ [cytosol] + Menaquinone 7 [cytosol] → NAD [cytosol] + mql7 [cytosol] + 4 H+ [extracellularC]

111. NADH dehydrogenase (Menaquinone 7 & 2 protons)
   NADH [cytosol] + 3 H+ [cytosol] + Menaquinone 7 [cytosol] → NAD [cytosol] + mql7 [cytosol] + 2 H+ [extracellularC]

112. t_2-Demethylmenaquinone 8
   2-Demethylmenaquinone 8 [boundary] ⇌ 2-Demethylmenaquinone 8 [cytosol]

113. NADH dehydrogenase (demethylmenaquinone-8 & 3 protons) (periplasm), EC 1.6.5.3
   NADH [cytosol] + 2-Demethylmenaquinone 8 [cytosol] + H+ [extracellularC] → NAD [cytosol] + 2-Demethylmenaquinol 8 [cytosol]

114. NADH dehydrogenase (demethylmenaquinone-8 & 2.8 protons), EC 1.6.5.3
   NADH [cytosol] + 3.8 H+ [cytosol] + 2-Demethylmenaquinone 8 [cytosol] → NAD [cytosol] + 2-Demethylmenaquinol 8 [cytosol] + 2.8 H+ [extracellularC]

115. t_Menaquinone 8
   Menaquinone 8 [boundary] ⇌ Menaquinone 8 [cytosol]

116. NADH dehydrogenase (menaquinone-8 & 3 protons) (periplasm), EC 1.6.5.3
   NADH [cytosol] + 4 H+ [cytosol] + Menaquinone 8 [cytosol] → NAD [cytosol] + Menaquinol 8 [cytosol] + 3 H+ [extracellularC]

117. NADH dehydrogenase (menaquinone-8 & 2 protons), EC 1.6.5.3
   NADH [cytosol] + 3 H+ [cytosol] + Menaquinone 8 [cytosol] → NAD [cytosol] + Menaquinol 8 [cytosol] + 2 H+ [extracellularC]

118. t_Ubiquinone-8
   Ubiquinone-8 [boundary] ⇌ Ubiquinone-8 [cytosol]

119. t_2-Oxobutyrate
   2-Oxobutyrate [boundary] ⇌ 2-Oxobutyrate [cytosol]

120. t_3MOP
   3MOP [boundary] ⇌ 3MOP [cytosol]

121. t_ABEE
   ABEE [boundary] ⇌ ABEE [cytosol]

122. t_Neu5Ac
   Neu5Ac [boundary] ⇌ Neu5Ac [cytosol]

123. t_Glycerol-3-phosphate
   Glycerol-3-phosphate [boundary] ⇌ Glycerol-3-phosphate [cytosol]

124. t_H+
   H+ [boundary] ⇌ H+ [cytosol]

125. t_indol
   indol [boundary] ⇌ indol [cytosol]

126. t_Nicotinamide ribonucleotide
   Nicotinamide ribonucleotide [boundary] ⇌ Nicotinamide ribonucleotide [cytosol]

127. t_PAN
   PAN [boundary] ⇌ PAN [cytosol]

128. t_Pyridoxal phosphate
   Pyridoxal phosphate [boundary] ⇌ Pyridoxal phosphate [cytosol]

129. t_Zn2+
   Zn2+ [boundary] ⇌ Zn2+ [cytosol]

130. t_1,2-Diacyl-sn-glycerol dioctadecanoyl
   1,2-Diacyl-sn-glycerol dioctadecanoyl [boundary] ⇌ 1,2-Diacyl-sn-glycerol dioctadecanoyl [cytosol]

131. t_meso-2,6-Diaminopimelate
   meso-2,6-Diaminopimelate [boundary] ⇌ meso-2,6-Diaminopimelate [cytosol]

132. t_L-Serine
   L-Serine [boundary] ⇌ L-Serine [cytosol]

133. t_D-Fructose
   D-Fructose [boundary] ⇌ D-Fructose [cytosol]

134. t_D-Mannose
   D-Mannose [boundary] ⇌ D-Mannose [cytosol]

135. t_Oxalate
   Oxalate [boundary] ⇌ Oxalate [cytosol]

136. t_beta D-Galactose
   beta D-Galactose [boundary] ⇌ beta D-Galactose [cytosol]

137. t_L-Fucose
   L-Fucose [boundary] ⇌ L-Fucose [cytosol]

138. t_Starch
   Starch [boundary] ⇌ Starch [cytosol]

139. t_octanoate
   octanoate [boundary] ⇌ octanoate [cytosol]

140. t_Melibiose
   Melibiose [boundary] ⇌ Melibiose [cytosol]

141. t_Amylose
   Amylose [boundary] ⇌ Amylose [cytosol]

142. t_Raffinose_Melitose
   Melitose [boundary] ⇌ Melitose [cytosol]

143. t_Isovaleric_acid
   Isovaleric acid [boundary] ⇌ Isovaleric acid [cytosol]

144. t_H2O2
   H2O2 [boundary] ⇌ H2O2 [cytosol]

145. NADH dehydrogenase (ubiquinone-8 & 3 protons) (periplasm), EC 1.6.5.3
   NADH [cytosol] + 4 H+ [cytosol] + Ubiquinone-8 [cytosol] → NAD [cytosol] + Ubiquinol-8 [cytosol] + 3 H+ [extracellularC]

146. NADH:ubiquinone oxidoreductase, EC 1.6.5.3, 1.6.99.3
   QH2 [cytosol] → Q [cytosol] + 2 H+ [extracellularC]

147. NADH dehydrogenase (ubiquinone-8 & 4 protons), EC 1.6.5.3
   NADH [cytosol] + 5 H+ [cytosol] + Ubiquinone-8 [cytosol] → NAD [cytosol] + Ubiquinol-8 [cytosol] + 4 H+ [extracellularC]

148. NADH dehydrogenase (methylmenaquinone-7 & 4 protons), EC 1.6.5.3
   NADH [cytosol] + 5 H+ [cytosol] + methylmenaquinone 7 [cytosol] → NAD [cytosol] + methymenaquinol 7 [cytosol] + 4 H+ [extracellularC]

149. NADH dehydrogenase (ubiquinone-8 & 3.5 protons), EC 1.6.5.3
   NADH [cytosol] + 4.5 H+ [cytosol] + Ubiquinone-8 [cytosol] → NAD [cytosol] + Ubiquinol-8 [cytosol] + 3.5 H+ [extracellularC]

150. t_Sulfite
   Sulfite [boundary] ⇌ Sulfite [cytosol]